# External stimuli response > pathogen > pattern-triggered immunity (PTI) network > fungal elicitor response > CERK1-LYK5 chitin receptor complex > component CERK1

Organism: Setaria viridis
Source: MapMan bin assignment (PLAZA 5.0)

Genes assigned to this bin (2):
- Sevir.2G280401
- Sevir.6G234632

Identifier: 26.9.1.2.1.2
Parent bin: External stimuli response > pathogen > pattern-triggered immunity (PTI) network > fungal elicitor response > CERK1-LYK5 chitin receptor complex
